Pathway: Nucleocytoplasmic transport - Solanum dulcamara (climbing nightshade)
KEGG pathway sdul03013
Organism: Solanum dulcamara (climbing nightshade) (Eukaryotes > Plants > Eudicots > Nightshade family)
The steps and any description are KEGG's general ones. This genome's genes are matched to them by orthology.
Class: Genetic Information Processing > Translation

[Genes]
* 129889045: aladin [K14320]
* 129870222: zinc finger CCCH domain-containing protein 16 isoform X1 [K14321]
* 129880407: mRNA export factor GLE1 isoform X1 [K18723]
* 129877821: DEAD-box ATP-dependent RNA helicase 38 [K18655; EC 5.6.2.7]
* 129877224: protein RAE1-like [K14298]
* 129895318: protein RAE1-like isoform X1 [K14298]
* 129871604: nuclear pore complex protein NUP98A [K14297]
* 129894062: nuclear pore complex protein NUP96 isoform X1 [K14297]
* 129873180: nuclear pore complex protein NUP98B-like isoform X1 [K14297]
* 129874899: LOW QUALITY PROTEIN: nuclear pore complex protein NUP98A-like [K14297]
* 129887415: nuclear pore complex protein NUP214 isoform X1 [K14317]
* 129891409: nuclear pore complex protein NUP88 [K14318]
* 129887139: RAN GTPase-activating protein 2 [K14319]
* 129882828: RAN GTPase-activating protein 1-like [K14319]
* 129888667: ubiquitin-conjugating enzyme E2 10 [K10577]
* 129904215: SUMO-conjugating enzyme SCE1-like [K10577]
* 129871969: SUMO-conjugating enzyme SCE1-like [K10577]
* 129880782: SUMO-conjugating enzyme SCE1-like isoform X1 [K10577]
* 129895471: SUMO-conjugating enzyme UBC9 [K10577]
* 129895512: SUMO-conjugating enzyme SCE1 [K10577]
* 129895935: LOW QUALITY PROTEIN: SUMO-conjugating enzyme SCE1-like [K10577]
* 129885996: nuclear pore complex protein NUP160 [K14303]
* 129889303: nuclear pore complex protein NUP85 [K14304]
* 129874132: protein transport protein SEC13 homolog B [K14004]
* 129896561: protein transport protein SEC13 homolog B-like [K14004]
* 129896713: protein transport protein SEC13 homolog B-like [K14004]
* 129904899: nuclear pore complex protein NUP107 [K14301]
* 129891956: nuclear pore complex protein NUP133 [K14300]
* 129890145: protein SEH1 [K14299]
* 129891576: nuclear pore complex protein NUP43 [K14305]
* 129886726: nuclear pore complex protein NUP62 isoform X1 [K14306]
* 129872008: nuclear pore complex protein NUP58 isoform X1 [K14307]
* 129894024: nuclear pore complex protein NUP54 [K14308]
* 129869992: nuclear pore complex protein NUP205 [K14310]
* 129904547: uncharacterized protein LOC129904547 isoform X1 [K14311]
* 129891388: nuclear pore complex protein NUP155 [K14312]
* 129871751: nuclear pore complex protein NUP93A-like [K14309]
* 129895585: nuclear pore complex protein NUP35 [K14313]
* 129896200: uncharacterized protein LOC129896200 [K14315]
* 129873129: nuclear pore complex protein GP210 [K14314]
* 129895488: uncharacterized protein LOC129895488 [K20724]
* 129874824: uncharacterized protein LOC129874824 [K20724]
* 129899134: nuclear-pore anchor isoform X1 [K09291]
* 129889975: uncharacterized protein LOC129889975 isoform X1 [K14295]
* 129886072: importin subunit alpha-4 [K15042]
* 129899216: importin subunit alpha [K15042]
* 129887336: importin subunit alpha-1a-like [K15042]
* 129889107: importin subunit alpha-2-like [K15042]
* 129877094: importin subunit alpha-9 [K15042]
* 129893976: importin subunit beta-1 [K14293]
* 129882434: importin subunit beta-1 [K14293]
* 129885294: transportin-1 isoform X1 [K18752]
* 129872012: transportin MOS14 isoform X1 [K15436]
* 129898624: transportin MOS14 isoform X1 [K15436]
* 129885846: uncharacterized protein LOC129885846 isoform X1 [K20221]
* 129887479: uncharacterized protein LOC129887479 [K20222]
* 129887853: uncharacterized protein LOC129887853 isoform X1 [K20222]
* 129887856: uncharacterized protein LOC129887856 isoform X1 [K20222]
* 129877062: uncharacterized protein LOC129877062 [K20222]
* 129877219: uncharacterized protein LOC129877219 [K20222]
* 129884270: uncharacterized protein LOC129884270 isoform X1 [K20222]
* 129883385: importin beta-like SAD2 [K20223]
* 129880017: uncharacterized protein LOC129880017 [K20224]
* 129882425: uncharacterized protein LOC129882425 isoform X1 [K25201]
* 129890242: uncharacterized protein LOC129890242 [K13151]
* 129895840: protein EXPORTIN 1A [K14290]
* 129886442: exportin-2 [K18423]
* 129894233: exportin-T isoform X1 [K14288]
* 129896345: uncharacterized protein LOC129896345 isoform X1 [K25203]
* 129886267: protein HASTY 1 [K14289]
* 129887425: uncharacterized protein LOC129887425 [K18460]
* 129870456: GTP-binding nuclear protein Ran2-like [K07936]
* 129870457: GTP-binding nuclear protein Ran1 [K07936]
* 129899435: elongation factor 1-alpha-like [K03231]
* 129900538: elongation factor 1-alpha-like [K03231]
* 129900942: elongation factor 1-alpha-like [K03231]
* 129900943: elongation factor 1-alpha [K03231]
* 129901501: elongation factor 1-alpha [K03231]
* 129902188: elongation factor 1-alpha-like [K03231]
* 129903267: elongation factor 1-alpha-like [K03231]
* 129904211: uncharacterized protein LOC129904211 [K14291]
* 129877850: nuclear cap-binding protein subunit 1 [K12882]
* 129903653: nuclear cap-binding protein subunit 2-like [K12883]
* 129872172: nuclear cap-binding protein subunit 2 [K12883]
* 129899104: uncharacterized protein LOC129899104 isoform X1 [K07562]
* 129896404: uncharacterized protein LOC129896404 [K07562]
* 129900774: RNA-binding protein Y14A-like [K12876]
* 129904252: RNA-binding protein Y14A-like [K12876]
* 129901241: protein mago nashi homolog [K12877]
* 129896363: protein mago nashi homolog [K12877]
* 129870262: eukaryotic initiation factor 4A-3 [K13025; EC 5.6.2.7]
* 129902331: uncharacterized protein LOC129902331 [K12875]
* 129904105: uncharacterized protein LOC129904105 [K12875]
* 129880669: histone deacetylase complex subunit SAP18 [K14324]
* 129876501: LOW QUALITY PROTEIN: serine/arginine-rich splicing factor SR45-like [K14325]
* 129885811: uncharacterized protein LOC129885811 [K13114]
* 129902053: THO complex subunit 4A isoform X1 [K12881]
* 129870103: THO complex subunit 4D-like [K12881]
* 129897109: THO complex subunit 4D-like isoform X1 [K12881]
* 129875992: THO complex subunit 4A-like [K12881]
* 129903675: regulator of nonsense transcripts UPF2 isoform X1 [K14327]
* 129885909: regulator of nonsense transcripts UPF3 isoform X1 [K14328]
* 129877594: regulator of nonsense transcripts UPF3-like isoform X1 [K14328]
* 129899126: DEAD-box ATP-dependent RNA helicase 15 [K12812; EC 5.6.2.7]
* 129899692: DEAD-box ATP-dependent RNA helicase 15-like isoform X1 [K12812; EC 5.6.2.7]
* 129889146: DEAD-box ATP-dependent RNA helicase 15-like [K12812; EC 5.6.2.7]
* 129882527: uncharacterized protein LOC129882527 isoform X1 [K13171]
* 129885820: partner of Y14 and mago [K14294]
* 129886391: THO complex subunit 1 [K12878]
* 129902126: THO complex subunit 2-like [K12879]
* 129903568: THO complex subunit 2-like [K12879]
* 129876059: LOW QUALITY PROTEIN: THO complex subunit 2-like [K12879]
* 129902476: THO complex subunit 5A-like [K13174]
* 129893392: THO complex subunit 6 [K13175]
* 129887649: THO complex subunit 7A-like [K13176]
* 129904137: THO complex subunit 7A-like [K13176]
* 129892142: THO complex subunit 3 [K12880]
